# Pyrimidine metabolism - Paenibacillus lautus
KEGG pathway plw00240
Organism: Paenibacillus lautus (Prokaryotes > Bacteria > Bacilli > Paenibacillus)
Projected from a reference pathway through KEGG orthologs, so not all of it need apply to this organism.
Class: Metabolism > Nucleotide metabolism

Pyrimidine deoxyribonucleotide biosynthesis, UDP => dTTP (module M00938, complete in this genome)
(1) UDP => dUDP. dUDP + Thioredoxin disulfide + H2O <=> Thioredoxin + UDP (R02018, EC 1.17.4.1). Catalysed by ribonucleoside-diphosphate reductase alpha chain: D5F53_07450, D5F53_26225; ribonucleoside-diphosphate reductase beta chain: D5F53_26230.
(2) dUDP <=> dUTP. ATP + dUDP <=> ADP + dUTP (R02331, EC 2.7.4.6). Catalysed by nucleoside-diphosphate kinase: D5F53_18640.
(3) dUTP => dUMP. dUTP + H2O <=> dUMP + Diphosphate (R02100, EC 3.6.1.23). Catalysed by dUTP diphosphatase: D5F53_09580.
(4) dUMP => dTMP. dUMP + 5,10-Methylenetetrahydrofolate <=> Dihydrofolate + dTMP (R02101, EC 2.1.1.45). Catalysed by thymidylate synthase: D5F53_17615.
(5) dTMP => dTDP. ATP + dTMP <=> ADP + dTDP (R02094, EC 2.7.4.9). Catalysed by dTMP kinase: D5F53_29870.
(6) dTDP <=> dTTP. ATP + dTDP <=> ADP + dTTP (R02093, EC 2.7.4.6). Catalysed by nucleoside-diphosphate kinase: D5F53_18640.

Pyrimidine ribonucleotide biosynthesis, UMP => UDP/UTP,CDP/CTP (module M00052, complete in this genome)
(1) UMP <=> UDP. ATP + UMP <=> ADP + UDP (R00158, EC 2.7.4.22). Catalysed by uridylate kinase: D5F53_09475.
(2) UDP <=> UTP. ATP + UDP <=> ADP + UTP (R00156, EC 2.7.4.6). Catalysed by nucleoside-diphosphate kinase: D5F53_18640.
(3) UTP => CTP. ATP + UTP + Ammonia <=> ADP + Orthophosphate + CTP (R00571, EC 6.3.4.2). Catalysed by CTP synthase: D5F53_29000. Alternatively: ATP + UTP + L-Glutamine + H2O <=> ADP + Orthophosphate + CTP + L-Glutamate (R00573, EC 6.3.4.2). Catalysed by CTP synthase: D5F53_29000.
(4) CTP <=> CDP. ATP + CDP <=> ADP + CTP (R00570, EC 2.7.4.6). Catalysed by nucleoside-diphosphate kinase: D5F53_18640.

Deoxyribonucleotide biosynthesis, ADP/GDP/CDP/UDP => dATP/dGTP/dCTP/dUTP (module M00053, complete in this genome)
(1) ADP => dADP. dADP + Thioredoxin disulfide + H2O <=> Thioredoxin + ADP (R02017, EC 1.17.4.1). Catalysed by ribonucleoside-diphosphate reductase alpha chain: D5F53_07450, D5F53_26225; ribonucleoside-diphosphate reductase beta chain: D5F53_26230.
(2) dADP => dATP. ATP + dADP <=> ADP + dATP (R01137, EC 2.7.4.6). Catalysed by nucleoside-diphosphate kinase: D5F53_18640.
(3) New starting compound: GDP => dGDP. dGDP + Thioredoxin disulfide + H2O <=> GDP + Thioredoxin (R02019, EC 1.17.4.1). Catalysed by ribonucleoside-diphosphate reductase alpha chain: D5F53_07450, D5F53_26225; ribonucleoside-diphosphate reductase beta chain: D5F53_26230.
(4) dGDP => dGTP. ATP + dGDP <=> ADP + dGTP (R01857, EC 2.7.4.6). Catalysed by nucleoside-diphosphate kinase: D5F53_18640.
(5) New starting compound: CDP => dCDP. dCDP + Thioredoxin disulfide + H2O <=> Thioredoxin + CDP (R02024, EC 1.17.4.1). Catalysed by ribonucleoside-diphosphate reductase alpha chain: D5F53_07450, D5F53_26225; ribonucleoside-diphosphate reductase beta chain: D5F53_26230.
(6) dCDP <=> dCTP. ATP + dCDP <=> ADP + dCTP (R02326, EC 2.7.4.6). Catalysed by nucleoside-diphosphate kinase: D5F53_18640.
(7) New starting compound: UDP => dUDP. Reaction R02018 (D5F53_07450, D5F53_26225, D5F53_26230), as in step 1 of module M00938.
(8) dUDP <=> dUTP. Reaction R02331 (D5F53_18640), as in step 2 of module M00938.

De novo pyrimidine biosynthesis, glutamine (+ PRPP) => UMP (module M00051, partly present)
(1) L-Glutamine => Carbamoyl phosphate. 2 ATP + L-Glutamine + HCO3- + H2O <=> 2 ADP + Orthophosphate + L-Glutamate + Carbamoyl phosphate (R00575, EC 6.3.5.5). Catalysed by carbamoyl-phosphate synthase large subunit: D5F53_20420; carbamoyl-phosphate synthase small subunit: D5F53_20425.
(2) Carbamoyl phosphate => N-Carbamoyl-L-aspartate. Carbamoyl phosphate + L-Aspartate <=> Orthophosphate + N-Carbamoyl-L-aspartate (R01397, EC 2.1.3.2). Catalysed by aspartate carbamoyltransferase catalytic subunit: D5F53_20435.
(3) N-Carbamoyl-L-aspartate <=> (S)-Dihydroorotate. (S)-Dihydroorotate + H2O <=> N-Carbamoyl-L-aspartate (R01993, EC 3.5.2.3). Catalysed by dihydroorotase: D5F53_00940, D5F53_20430.
(4) (S)-Dihydroorotate <=> Orotate. (S)-Dihydroorotate + Quinone <=> Orotate + Hydroquinone (R01868, EC 1.3.5.2). Catalysed by dihydroorotate dehydrogenase: D5F53_07260. Alternatively: (S)-Dihydroorotate + NAD+ <=> Orotate + H+ + NADH (R01869, EC 1.3.1.14). Catalysed by dihydroorotate dehydrogenase electron transfer subunit: D5F53_27510; dihydroorotate dehydrogenase (NAD+) catalytic subunit: D5F53_27515.
(5) Orotate + 5-Phospho-alpha-D-ribose 1-diphosphate <=> Orotidine 5'-phosphate. Orotidine 5'-phosphate + Diphosphate <=> Orotate + 5-Phospho-alpha-D-ribose 1-diphosphate (R01870, EC 2.4.2.10). Catalysed by orotate phosphoribosyltransferase: D5F53_20410.
(6) Orotidine 5'-phosphate => UMP. Orotidine 5'-phosphate <=> UMP + CO2 (R00965, EC 4.1.1.23). Catalysed by orotidine-5'-phosphate decarboxylase: D5F53_20415.

Further reactions
(Z)-3-Ureidoacrylate peracid => (Z)-3-Peroxyaminoacrylate. (Z)-3-Ureidoacrylate peracid + H2O <=> (Z)-3-Peroxyaminoacrylate + Carbamate (R09947, EC 3.5.1.110). Catalysed by ureidoacrylate peracid hydrolase: D5F53_21160.
Uracil => UMP. UMP + Diphosphate <=> Uracil + 5-Phospho-alpha-D-ribose 1-diphosphate (R00966, EC 2.4.2.9). Catalysed by uracil phosphoribosyltransferase: D5F53_00270; pyrimidine operon attenuation protein / uracil phosphoribosyltransferase: pyrR (D5F53_20440).
UMP => Uridine. UMP + H2O <=> Uridine + Orthophosphate (R00963, EC 3.1.3.5). Catalysed by 5'-nucleotidase: D5F53_17030.
Uridine => UMP. ATP + Uridine <=> ADP + UMP (R00964, EC 2.7.1.48). Catalysed by uridine kinase: D5F53_10310, D5F53_27360.
Uridine => UMP. UTP + Uridine <=> UDP + UMP (R00967). Catalysed by uridine kinase: D5F53_10310, D5F53_27360.
Uridine => UMP. GTP + Uridine <=> GDP + UMP (R00968, EC 2.7.1.48). Catalysed by uridine kinase: D5F53_10310, D5F53_27360.
Uridine => UMP. ITP + Uridine <=> IDP + UMP (R00970). Catalysed by uridine kinase: D5F53_10310, D5F53_27360.
Uridine <=> Uracil. Uridine + Orthophosphate <=> Uracil + alpha-D-Ribose 1-phosphate (R01876, EC 2.4.2.2, 2.4.2.3). Catalysed by pyrimidine-nucleoside phosphorylase: D5F53_01755; uridine phosphorylase: D5F53_23670; purine/pyrimidine-nucleoside phosphorylase: D5F53_03940.
Uridine => UMP. dGTP + Uridine <=> dGDP + UMP (R01880). Catalysed by uridine kinase: D5F53_10310, D5F53_27360.
Uridine => UMP. dTTP + Uridine <=> dTDP + UMP (R02097). Catalysed by uridine kinase: D5F53_10310, D5F53_27360.
Uridine => UMP. dCTP + Uridine <=> dCDP + UMP (R02327). Catalysed by uridine kinase: D5F53_10310, D5F53_27360.
Uridine => UMP. dUTP + Uridine <=> dUDP + UMP (R02332). Catalysed by uridine kinase: D5F53_10310, D5F53_27360.
dUMP => dUDP. ATP + dUMP <=> ADP + dUDP (R02098, EC 2.7.4.9). Catalysed by dTMP kinase: D5F53_29870.
dUMP => Deoxyuridine. dUMP + H2O <=> Deoxyuridine + Orthophosphate (R02102, EC 3.1.3.5). Catalysed by 5'-nucleotidase: D5F53_17030.
Deoxyuridine => dUMP. ATP + Deoxyuridine <=> ADP + dUMP (R02099, EC 2.7.1.21). Catalysed by thymidine kinase: D5F53_11040.
Deoxyuridine <=> Uracil. Deoxyuridine + Orthophosphate <=> Uracil + 2-Deoxy-D-ribose 1-phosphate (R02484, EC 2.4.2.2, 2.4.2.3). Catalysed by pyrimidine-nucleoside phosphorylase: D5F53_01755; uridine phosphorylase: D5F53_23670.
dTMP => Thymidine. dTMP + H2O <=> Thymidine + Orthophosphate (R01569, EC 3.1.3.5). Catalysed by 5'-nucleotidase: D5F53_17030.
Thymidine => dTMP. ATP + Thymidine <=> ADP + dTMP (R01567, EC 2.7.1.21). Catalysed by thymidine kinase: D5F53_11040.
Thymidine <=> Thymine + 2-Deoxy-D-ribose 1-phosphate. Thymidine + Orthophosphate <=> Thymine + 2-Deoxy-D-ribose 1-phosphate (R01570, EC 2.4.2.2). Catalysed by pyrimidine-nucleoside phosphorylase: D5F53_01755; purine/pyrimidine-nucleoside phosphorylase: D5F53_03940.
dTTP => dTMP. dTTP + H2O <=> dTMP + Diphosphate (R11323, EC 3.6.1.-). Catalysed by nucleoside triphosphate pyrophosphatase: D5F53_22065.
Ureidoacrylate => Aminoacrylate + Carbamate. Ureidoacrylate + H2O <=> Aminoacrylate + Carbamate (R09980, EC 3.5.1.110). Catalysed by ureidoacrylate peracid hydrolase: D5F53_21160.
UTP => UMP. UTP + H2O <=> UMP + Diphosphate (R00662, EC 3.6.1.-). Catalysed by nucleoside triphosphate pyrophosphatase: D5F53_22065.
UTP => dUTP. UTP + Formate <=> dUTP + CO2 + H2O (R11635, EC 1.1.98.6). Catalysed by ribonucleoside-triphosphate reductase (formate): D5F53_21705.
CTP => CMP. CTP + H2O <=> CMP + Diphosphate (R00515, EC 3.6.1.-). Catalysed by nucleoside triphosphate pyrophosphatase: D5F53_22065.
Cytosine => Uracil. Cytosine + H2O <=> Uracil + Ammonia (R00974, EC 3.5.4.1). Catalysed by cytosine/creatinine deaminase: D5F53_13330.
Cytosine <=> Cytidine. Cytidine + Orthophosphate <=> Cytosine + alpha-D-Ribose 1-phosphate (R02296, EC 2.4.2.2). Catalysed by pyrimidine-nucleoside phosphorylase: D5F53_01755; purine/pyrimidine-nucleoside phosphorylase: D5F53_03940.
Cytidine => CMP. ATP + Cytidine <=> ADP + CMP (R00513, EC 2.7.1.48). Catalysed by uridine kinase: D5F53_10310, D5F53_27360.
CMP => Cytidine. CMP + H2O <=> Cytidine + Orthophosphate (R00511, EC 3.1.3.5). Catalysed by 5'-nucleotidase: D5F53_17030.
Cytidine => CMP. UTP + Cytidine <=> UDP + CMP (R00516). Catalysed by uridine kinase: D5F53_10310, D5F53_27360.
CMP <=> CDP. ATP + CMP <=> ADP + CDP (R00512, EC 2.7.4.25). Catalysed by CMP/dCMP kinase: D5F53_18750.
dCMP => dUMP. dCMP + H2O <=> dUMP + Ammonia (R01663, EC 3.5.4.12). Catalysed by dCMP deaminase: D5F53_21030.
dCMP => Deoxycytidine. dCMP + H2O <=> Deoxycytidine + Orthophosphate (R01664, EC 3.1.3.5). Catalysed by 5'-nucleotidase: D5F53_17030.
dCMP <=> dCDP. ATP + dCMP <=> ADP + dCDP (R01665, EC 2.7.4.25). Catalysed by CMP/dCMP kinase: D5F53_18750.
2'-Deoxy-5-hydroxymethylcytidine-5'-diphosphate => 2'-Deoxy-5-hydroxymethylcytidine-5'-triphosphate. 2'-Deoxy-5-hydroxymethylcytidine-5'-diphosphate + ATP <=> 2'-Deoxy-5-hydroxymethylcytidine-5'-triphosphate + ADP (R00139, EC 2.7.4.6). Catalysed by nucleoside-diphosphate kinase: D5F53_18640.
Deoxycytidine => Deoxyuridine. Deoxycytidine + H2O <=> Deoxyuridine + Ammonia (R02485, EC 3.5.4.5). Catalysed by cytidine deaminase: cdd (D5F53_20820).
Cytidine => CMP. GTP + Cytidine <=> GDP + CMP (R00517, EC 2.7.1.48). Catalysed by uridine kinase: D5F53_10310, D5F53_27360.
Cytidine => CMP. dATP + Cytidine <=> dADP + CMP (R01548). Catalysed by uridine kinase: D5F53_10310, D5F53_27360.
Cytidine => Uridine. Cytidine + H2O <=> Uridine + Ammonia (R01878, EC 3.5.4.5). Catalysed by cytidine deaminase: cdd.
Cytidine => CMP. dGTP + Cytidine <=> dGDP + CMP (R02091). Catalysed by uridine kinase: D5F53_10310, D5F53_27360.
Cytidine => CMP. dCTP + Cytidine <=> dCDP + CMP (R02371). Catalysed by uridine kinase: D5F53_10310, D5F53_27360.
Cytidine => CMP. dUTP + Cytidine <=> dUDP + CMP (R02372). Catalysed by uridine kinase: D5F53_10310, D5F53_27360.
CTP => dCTP. CTP + Formate <=> dCTP + CO2 + H2O (R11636, EC 1.1.98.6). Catalysed by ribonucleoside-triphosphate reductase (formate): D5F53_21705.
5-Methylcytosine => Thymine. 5-Methylcytosine + H2O <=> Thymine + Ammonia (R01411, EC 3.5.4.1). Catalysed by cytosine/creatinine deaminase: D5F53_13330.
2',3'-Cyclic UMP => 3'-UMP. 2',3'-Cyclic UMP + H2O <=> 3'-UMP (R03538, EC 3.1.4.16). Catalysed by 2',3'-cyclic-nucleotide 2'-phosphodiesterase / 3'-nucleotidase: D5F53_15210; 2',3'-cyclic-nucleotide 2'-phosphodiesterase: D5F53_09720.
3'-UMP => Uridine. 3'-UMP + H2O <=> Uridine + Orthophosphate (R01877, EC 3.1.3.6). Catalysed by 2',3'-cyclic-nucleotide 2'-phosphodiesterase / 3'-nucleotidase: D5F53_15210.
2',3'-Cyclic CMP => 3'-CMP. 2',3'-Cyclic CMP + H2O <=> 3'-CMP (R03929, EC 3.1.4.16). Catalysed by 2',3'-cyclic-nucleotide 2'-phosphodiesterase / 3'-nucleotidase: D5F53_15210; 2',3'-cyclic-nucleotide 2'-phosphodiesterase: D5F53_09720.
3'-CMP => Cytidine. 3'-CMP + H2O <=> Cytidine + Orthophosphate (R02370, EC 3.1.3.6). Catalysed by 2',3'-cyclic-nucleotide 2'-phosphodiesterase / 3'-nucleotidase: D5F53_15210.

Modules complete in this genome
Pyrimidine ribonucleotide biosynthesis, UMP => UDP/UTP,CDP/CTP (M00052)
Deoxyribonucleotide biosynthesis, ADP/GDP/CDP/UDP => dATP/dGTP/dCTP/dUTP (M00053)
Pyrimidine deoxyribonucleotide biosynthesis, UDP => dTTP (M00938)
